Pathway: Lipopolysaccharide biosynthesis - Enterobacter chengduensis
KEGG pathway echg00540
Organism: Enterobacter chengduensis (Prokaryotes > Bacteria > Enterobacteria > Enterobacter)
Derived from the reference map by orthology, which does not show that the pathway is active here.
Class: Metabolism > Glycan biosynthesis and metabolism

Lipopolysaccharide (LPS) is the major component of the outer membrane of Gram-negative bacteria consisting of three domains: a hydrophobic anchor called lipid A, a non-repeating core oligosaccharide (OS) and a repetitive glycan polymer called O-antigen or O-polysaccharide (O-PS). The enzymes for the biosynthesis of lipid A are well conserved among Gram-negative bacterial species. The core OS connecting lipid A with O-antigen is divided into inner and outer parts. Five core types, K-12 and R1-R4, are identified in Escherichia coli, with the common inner part composed of Kdo (ketodeoxyoctulosonic acid) and Hep (heptose) residues and the outer part made of various sugar residues. O-antigen is the most variable part used for serotyping of pathogenic Escherichia coli, where about 170 types are known. All three domains are involved in toxicity, pathogenicity, antimicrobial resistance and other activities.

KDO2-lipid A biosynthesis, Raetz pathway, LpxL-LpxM type (module M00060, complete in this genome):
(1) UDP-N-acetyl-alpha-D-glucosamine => UDP-3-O-(3-hydroxytetradecanoyl)-N-acetylglucosamine. (3R)-3-Hydroxytetradecanoyl-[acyl-carrier protein] + UDP-N-acetyl-alpha-D-glucosamine <=> Acyl-carrier protein + UDP-3-O-(3-hydroxytetradecanoyl)-N-acetylglucosamine (R04567, EC 2.3.1.129). Catalysed by UDP-N-acetylglucosamine acyltransferase: lpxA (FY206_04800).
(2) UDP-3-O-(3-hydroxytetradecanoyl)-N-acetylglucosamine => UDP-3-O-(3-hydroxytetradecanoyl)-D-glucosamine. UDP-3-O-(3-hydroxytetradecanoyl)-N-acetylglucosamine + H2O <=> UDP-3-O-(3-hydroxytetradecanoyl)-D-glucosamine + Acetate (R04587, EC 3.5.1.108). Catalysed by UDP-3-O-[3-hydroxymyristoyl] N-acetylglucosamine deacetylase: lpxC (FY206_02300), lpxC (FY206_04325).
(3) UDP-3-O-(3-hydroxytetradecanoyl)-D-glucosamine => UDP-2,3-bis(3-hydroxytetradecanoyl)glucosamine. UDP-3-O-(3-hydroxytetradecanoyl)-D-glucosamine + (3R)-3-Hydroxytetradecanoyl-[acyl-carrier protein] <=> UDP-2,3-bis(3-hydroxytetradecanoyl)glucosamine + Acyl-carrier protein (R04550, EC 2.3.1.191). Catalysed by UDP-3-O-[3-hydroxymyristoyl] glucosamine N-acyltransferase: lpxD (FY206_04790).
(4) UDP-2,3-bis(3-hydroxytetradecanoyl)glucosamine => Lipid X. UDP-2,3-bis(3-hydroxytetradecanoyl)glucosamine + H2O <=> UMP + Lipid X (R04549, EC 3.6.1.54). Catalysed by UDP-2,3-diacylglucosamine hydrolase: lpxH (FY206_06650).
(5) UDP-2,3-bis(3-hydroxytetradecanoyl)glucosamine + Lipid X => Lipid A disaccharide. UDP-2,3-bis(3-hydroxytetradecanoyl)glucosamine + Lipid X <=> UDP + Lipid A disaccharide (R04606, EC 2.4.1.182). Catalysed by lipid-A-disaccharide synthase: lpxB (FY206_04805).
(6) Lipid A disaccharide => 2,3,2'3'-Tetrakis(3-hydroxytetradecanoyl)-D-glucosaminyl-1,6-beta-D-glucosamine 1,4'-bisphosphate. ATP + Lipid A disaccharide <=> ADP + 2,3,2'3'-Tetrakis(3-hydroxytetradecanoyl)-D-glucosaminyl-1,6-beta-D-glucosamine 1,4'-bisphosphate (R04657, EC 2.7.1.130). Catalysed by tetraacyldisaccharide 4'-kinase: lpxK (FY206_08830).
(7) 2,3,2'3'-Tetrakis(3-hydroxytetradecanoyl)-D-glucosaminyl-1,6-beta-D-glucosamine 1,4'-bisphosphate => 3-Deoxy-D-manno-octulosonyl-lipid IV(A). 2,3,2'3'-Tetrakis(3-hydroxytetradecanoyl)-D-glucosaminyl-1,6-beta-D-glucosamine 1,4'-bisphosphate + CMP-3-deoxy-D-manno-octulosonate <=> 3-Deoxy-D-manno-octulosonyl-lipid IV(A) + CMP (R04658, EC 2.4.99.12). Catalysed by 3-deoxy-D-manno-octulosonic-acid transferase: FY206_00610.
(8) 3-Deoxy-D-manno-octulosonyl-lipid IV(A) => KDO2-lipid IVA. 3-Deoxy-D-manno-octulosonyl-lipid IV(A) + CMP-3-deoxy-D-manno-octulosonate <=> KDO2-lipid IVA + CMP (R05074, EC 2.4.99.13). Catalysed by 3-deoxy-D-manno-octulosonic-acid transferase: FY206_00610.
(9) KDO2-lipid IVA => Lauroyl-KDO2-lipid IV(A). Dodecanoyl-[acyl-carrier protein] + KDO2-lipid IVA <=> Lauroyl-KDO2-lipid IV(A) + Acyl-carrier protein (R05146, EC 2.3.1.241). Catalysed by Kdo2-lipid IVA lauroyltransferase/acyltransferase: FY206_09730, FY206_13060.
(10) Lauroyl-KDO2-lipid IV(A) => KDO2-lipid A. Tetradecanoyl-[acp] + Lauroyl-KDO2-lipid IV(A) <=> KDO2-lipid A + Acyl-carrier protein (R05075, EC 2.3.1.243). Catalysed by lauroyl-Kdo2-lipid IVA myristoyltransferase: lpxM (FY206_14690).

Further reactions:
1-Dephospho-KDO2-lipid A => 1-PEtN-KDO2-lipid A. Phosphatidylethanolamine + 1-Dephospho-KDO2-lipid A <=> Diacylglycerol + 1-PEtN-KDO2-lipid A (R12202, EC 2.7.8.43). Catalysed by lipid A ethanolaminephosphotransferase: eptA (FY206_10980).
Undecaprenyl phosphate alpha-L-Ara4N + 2,3,2'3'-Tetrakis(3-hydroxytetradecanoyl)-D-glucosaminyl-1,6-beta-D-glucosamine 1,4'-bisphosphate => Lipid IIA. Undecaprenyl phosphate alpha-L-Ara4N + 2,3,2'3'-Tetrakis(3-hydroxytetradecanoyl)-D-glucosaminyl-1,6-beta-D-glucosamine 1,4'-bisphosphate <=> Lipid IIA + di-trans,poly-cis-Undecaprenyl phosphate (R09773, EC 2.4.2.43). Catalysed by 4-amino-4-deoxy-L-arabinose transferase: arnT (FY206_22975).
Lipid IIA => Lipid IIB. Palmitoylphosphatidylcholine + Lipid IIA <=> 2-Acyl-sn-glycero-3-phosphocholine + Lipid IIB (R12206, EC 2.3.1.251). Catalysed by lipid IVA palmitoyltransferase: FY206_07300, FY206_15985.
2,3,2'3'-Tetrakis(3-hydroxytetradecanoyl)-D-glucosaminyl-1,6-beta-D-glucosamine 1,4'-bisphosphate => Lipid IVB. Palmitoylphosphatidylcholine + 2,3,2'3'-Tetrakis(3-hydroxytetradecanoyl)-D-glucosaminyl-1,6-beta-D-glucosamine 1,4'-bisphosphate <=> 2-Acyl-sn-glycero-3-phosphocholine + Lipid IVB (R12187, EC 2.3.1.251). Catalysed by lipid IVA palmitoyltransferase: FY206_07300, FY206_15985.
Undecaprenyl phosphate alpha-L-Ara4N + Lipid IVB => Lipid IIB. Undecaprenyl phosphate alpha-L-Ara4N + Lipid IVB <=> Lipid IIB + di-trans,poly-cis-Undecaprenyl phosphate (R12207, EC 2.4.2.43). Catalysed by 4-amino-4-deoxy-L-arabinose transferase: arnT.
Deacyl-lipid IVA => Deacyl-lipid IVB. Palmitoylphosphatidylcholine + Deacyl-lipid IVA <=> 2-Acyl-sn-glycero-3-phosphocholine + Deacyl-lipid IVB (R12200, EC 2.3.1.251). Catalysed by lipid IVA palmitoyltransferase: FY206_07300, FY206_15985.
KDO2-lipid IVA => (9Z)-Hexadec-9-enoyl-KDO2-lipid IV(A). Hexadecenoyl-[acyl-carrier protein] + KDO2-lipid IVA <=> (9Z)-Hexadec-9-enoyl-KDO2-lipid IV(A) + Acyl-carrier protein (R10906, EC 2.3.1.242). Catalysed by KDO2-lipid IV(A) palmitoleoyltransferase: lpxP (FY206_17635).
(9Z)-Hexadec-9-enoyl-KDO2-lipid IV(A) => Palmitoleoyl-myristoyl-KDO2-lipid A. Tetradecanoyl-[acp] + (9Z)-Hexadec-9-enoyl-KDO2-lipid IV(A) <=> Palmitoleoyl-myristoyl-KDO2-lipid A + Acyl-carrier protein (R12197, EC 2.3.1.243). Catalysed by lauroyl-Kdo2-lipid IVA myristoyltransferase: lpxM.
Undecaprenyl phosphate alpha-L-Ara4N + KDO2-lipid A => alpha-Kdo-(2->4)-alpha-Kdo-(2->6)-[4-P-L-Ara4N]-lipid A. KDO2-lipid A + Undecaprenyl phosphate alpha-L-Ara4N <=> alpha-Kdo-(2->4)-alpha-Kdo-(2->6)-[4-P-L-Ara4N]-lipid A + di-trans,poly-cis-Undecaprenyl phosphate (R09781, EC 2.4.2.43). Catalysed by 4-amino-4-deoxy-L-arabinose transferase: arnT.
KDO2-lipid A => KDO2-lipid A 1-diphosphate. di-trans,poly-cis-Undecaprenyl diphosphate + KDO2-lipid A <=> di-trans,poly-cis-Undecaprenyl phosphate + KDO2-lipid A 1-diphosphate (R11186, EC 2.7.4.29). Catalysed by Kdo2-lipid A phosphotransferase: FY206_16785.
KDO2-lipid A => PEtN-KDO2-lipid A. Phosphatidylethanolamine + KDO2-lipid A <=> 1,2-Diacyl-sn-glycerol + PEtN-KDO2-lipid A (R11204, EC 2.7.8.42). Catalysed by KDO II ethanolaminephosphotransferase: eptB (FY206_01050).
KDO2-lipid A => KDO2-lipid A 1-(2-aminoethyl diphosphate). Phosphatidylethanolamine + KDO2-lipid A <=> Diacylglycerol + KDO2-lipid A 1-(2-aminoethyl diphosphate) (R11555, EC 2.7.8.43). Catalysed by lipid A ethanolaminephosphotransferase: eptA.
KDO2-lipid A 1-(2-aminoethyl diphosphate) => KDO2-lipid A 1,4'-bis(2-aminoethyl diphosphate). Phosphatidylethanolamine + KDO2-lipid A 1-(2-aminoethyl diphosphate) <=> Diacylglycerol + KDO2-lipid A 1,4'-bis(2-aminoethyl diphosphate) (R11557, EC 2.7.8.43). Catalysed by lipid A ethanolaminephosphotransferase: eptA.
KDO2-lipid A => (S)-2-Hydroxymyristate-modified lipid A. KDO2-lipid A + 2-Oxoglutarate + Oxygen <=> (S)-2-Hydroxymyristate-modified lipid A + Succinate + CO2 (R12210, EC 1.14.11.-). Catalysed by beta-hydroxylase: lpxO (FY206_01740).
KDO2-lipid A => C16-KDO2-lipid A. Palmitoylphosphatidylcholine + KDO2-lipid A <=> 2-Acyl-sn-glycero-3-phosphocholine + C16-KDO2-lipid A (R12211, EC 2.3.1.251). Catalysed by lipid IVA palmitoyltransferase: FY206_07300, FY206_15985.
Octadecanoyl-[acyl-carrier protein] + H. pylori KDO2-lipid IVA <=> Stearoyl-KDO2-lipid IVA + Acyl-carrier protein (R12193, EC 2.3.1.-). Catalysed by Kdo2-lipid IVA lauroyltransferase/acyltransferase: FY206_09730, FY206_13060.
3-Deoxy-D-manno-octulosonyl-lipid IV(A) + CMP-3-deoxy-D-manno-octulosonate <=> Di[3-deoxy-D-manno-octulosonyl]-lipid IV(A) + CMP (R06285, EC 2.4.99.13). Catalysed by 3-deoxy-D-manno-octulosonic-acid transferase: FY206_00610.

Other genes on the map:
rfaC (FY206_00655): lipopolysaccharide heptosyltransferase RfaC [K02841; EC 2.4.99.23]
rfaF (FY206_00660): ADP-heptose--LPS heptosyltransferase RfaF [K02843; EC 2.4.99.24]
rfaQ (FY206_00630): putative lipopolysaccharide heptosyltransferase III [K02849; EC 2.4.99.25]
FY206_00615: glycosyltransferase [K19354; EC 2.4.1.-]
FY206_00625: glycosyltransferase family 4 protein [K02844; EC 2.4.1.-]

Modules complete in this genome:
KDO2-lipid A biosynthesis, Raetz pathway, LpxL-LpxM type (M00060)
